Organism: Desulfopila IMCC35008, genome GCF_010646885.2 (Thermodesulfobacteriota); 17 of 24 orthologous groups of one pathway present.

- CysG, Uroporphyrinogen-III C-methyltransferase (COG0007; EC 2.1.1.107): GA520_RS03255 (WP_163338113.1, 517 aa)
  uroporphyrinogen III + 2 S-adenosyl-L-methionine = precorrin-2 + 2 S-adenosyl-L-homocysteine + H(+)
- CobF, Precorrin-2 methylase (COG2243; EC 2.1.1.130): GA520_RS10945 (WP_163336573.1, 254 aa), GA520_RS22360 (WP_163335644.1, 240 aa)
  precorrin-2 + S-adenosyl-L-methionine = precorrin-3A + S-adenosyl-L-homocysteine + H(+)
- CobJ, Precorrin-3B methylase (COG1010; EC 2.1.1.131): GA520_RS10410 (WP_205749205.1, 264 aa)
  precorrin-3B + S-adenosyl-L-methionine = precorrin-4 + S-adenosyl-L-homocysteine + 3 H(+)
- CobM, Precorrin-4 methylase (COG2875; EC 2.1.1.133;EC 2.1.1.271): GA520_RS10035 (WP_163336738.1, 256 aa)
  precorrin-4 + S-adenosyl-L-methionine = precorrin-5 + S-adenosyl-L-homocysteine; Co-precorrin-4 + S-adenosyl-L-methionine = Co-precorrin-5A + S-adenosyl-L-homocysteine + H(+)
- CobL, Precorrin-6B methylase 1 (COG2241; EC 2.1.1.132): GA520_RS10030 (WP_163336739.1, 414 aa)
  precorrin-6B + 2 S-adenosyl-L-methionine = precorrin-8X + 2 S-adenosyl-L-homocysteine + CO2 + 3 H(+)
- CobL, Precorrin-6B methylase 2 (COG2242; EC 2.1.1.132): GA520_RS10030 (WP_163336739.1, 414 aa)
  precorrin-6B + 2 S-adenosyl-L-methionine = precorrin-8X + 2 S-adenosyl-L-homocysteine + CO2 + 3 H(+)
- CobH, Precorrin-8X methylmutase CbiC/CobH (COG2082; EC 5.4.99.61): GA520_RS22365 (WP_163335645.1, 208 aa)
  precorrin-8X + 3 H(+) = hydrogenobyrinate
- CobB, Cobyrinic acid a,c-diamide synthase (COG1797; EC 6.3.5.9;EC6.3.5.11): GA520_RS04960 (WP_240910220.1, 481 aa), GA520_RS10375 (WP_163336676.1, 446 aa)
  hydrogenobyrinate + 2 L-glutamine + 2 ATP + 2 H2O = hydrogenobyrinate a,c-diamide + 2 L-glutamate + 2 ADP + 2 phosphate + 2 H(+); cob(II)yrinate + 2 L-glutamine + 2 ATP + 2 H2O = cob(II)yrinate a,c diamide + 2 L-glutamate + 2 ADP + 2 phosphate + 2 H(+)
- BtuR, ATP:corrinoid adenosyltransferase (COG2109; EC 2.5.1.17): GA520_RS06415 (WP_163339026.1, 185 aa), GA520_RS13380 (WP_163338409.1, 181 aa)
  (1) 2 cob(II)alamin + reduced [electron-transfer flavoprotein] + 2 ATP = 2 adenosylcob(III)alamin + 2 triphosphate + oxidized [electron-transfer flavoprotein] + 3 H(+). (2) 2 cob(II)yrinate a,c diamide + reduced [electron-transfer flavoprotein] + 2 ATP = 2 adenosylcob(III)yrinate a,c-diamide + 2 triphosphate + oxidized [electron-transfer flavoprotein] + 3 H(+)
- CobQ, Cobyric acid synthase (COG1492; EC 6.3.5.10): GA520_RS10385 (WP_163336674.1, 859 aa)
  adenosylcob(III)yrinate a,c-diamide + 4 L-glutamine + 4 ATP + 4 H2O = adenosylcob(III)yrate + 4 L-glutamate + 4 ADP + 4 phosphate + 4 H(+)
- CbiB, Cobalamin biosynthesis protein CobD/CbiB (COG1270; EC 6.3.1.10): GA520_RS10380 (WP_163336675.1, 331 aa)
  (1) (R)-1-aminopropan-2-yl phosphate + adenosylcob(III)yrate + ATP = adenosylcob(III)inamide phosphate + ADP + phosphate + H(+). (2) (R)-1-aminopropan-2-ol + adenosylcob(III)yrate + ATP = adenosylcob(III)inamide + ADP + phosphate + H(+)
- CobU, Adenosyl cobinamide kinase/adenosyl cobinamide phosphate guanylyltransferase (COG2087; EC 2.7.7.62;EC 2.7.1.156): GA520_RS10400 (WP_163336671.1, 181 aa)
  adenosylcob(III)inamide phosphate + GTP + H(+) = adenosylcob(III)inamide-GDP + diphosphate; (1) adenosylcob(III)inamide + GTP = adenosylcob(III)inamide phosphate + GDP + H(+). (2) adenosylcob(III)inamide + ATP = adenosylcob(III)inamide phosphate + ADP + H(+)
- CobS, Cobalamin synthase CobS (adenosylcobinamide-GDP ribazoletransferase) (COG0368; EC 2.7.8.26): GA520_RS10390 (WP_163336673.1, 264 aa)
  (1) alpha-ribazole + adenosylcob(III)inamide-GDP = adenosylcob(III)alamin + GMP + H(+). (2) alpha-ribazole 5'-phosphate + adenosylcob(III)inamide-GDP = adenosylcob(III)alamin 5'-phosphate + GMP + H(+)
- CbiK, Cobalamin biosynthesis protein CbiK, Co2+ chelatase (COG4822; EC 4.99.1.3): GA520_RS23235 (WP_163335806.1, 330 aa), GA520_RS25455 (WP_163336213.1, 259 aa)
  (1) Co-sirohydrochlorin + 2 H(+) = sirohydrochlorin + Co(2+). (2) Co-precorrin-2 + 3 H(+) = precorrin-2 + Co(2+)
- CbiG, Cobalt-precorrin 5A hydrolase (COG2073; EC 3.7.1.12): GA520_RS10415 (WP_163336669.1, 330 aa)
  Co-precorrin-5A + H2O = Co-precorrin-5B + acetaldehyde + H(+)
- CbiD, Cobalt-precorrin-5B methyltransferase (COG1903; EC 2.1.1.195): GA520_RS10025 (WP_163336927.1, 366 aa)
  Co-precorrin-5B + S-adenosyl-L-methionine = Co-precorrin-6A + S-adenosyl-L-homocysteine
- CobT, NaMN:DMB phosphoribosyltransferase (COG2038; EC 2.4.2.21): GA520_RS10395 (WP_163336672.1, 355 aa)
  5,6-dimethylbenzimidazole + nicotinate beta-D-ribonucleotide = alpha-ribazole 5'-phosphate + nicotinate + H(+)
Not found in this genome: CobK (COG2099), CobN (COG1429), CobT2 (COG4547), PduO (COG2096), CobY (COG2266), SirB (COG2138), CbiZ (COG1865)

Pathway or system: Cobalamine/B12 biosynthesis.
